Organism: Parviterribacteraceae bacterium J379, genome GCA_024666565.1 (Actinomycetota); 4 of 12 orthologous groups of one pathway present.

- RlmH, 23S rRNA pseudoU1915 N3-methylase RlmH (COG1576; EC 2.1.1.177): LRS13_13410 (UUY01721.1, 136 aa)
  pseudouridine(1915) in 23S rRNA + S-adenosyl-L-methionine = N(3)-methylpseudouridine(1915) in 23S rRNA + S-adenosyl-L-homocysteine + H(+)
- RlmN, 23S rRNA A2503 and tRNA A37 adenine C2-methylase RlmN (COG0820; EC 2.1.1.192): LRS13_15195 (UUY02058.1, 329 aa)
  (1) adenosine(2503) in 23S rRNA + 2 reduced [2Fe-2S]-[ferredoxin] + 2 S-adenosyl-L-methionine = 2-methyladenosine(2503) in 23S rRNA + 5'-deoxyadenosine + L-methionine + 2 oxidized [2Fe-2S]-[ferredoxin] + S-adenosyl-L-homocysteine. (2) adenosine(37) in tRNA + 2 reduced [2Fe-2S]-[ferredoxin] + 2 S-adenosyl-L-methionine = 2-methyladenosine(37) in tRNA + 5'-deoxyadenosine + L-methionine + 2 oxidized [2Fe-2S]-[ferredoxin] + S-adenosyl-L-homocysteine
- RluA, 23S rRNA- or tRNA-specific pseudouridine synthase RluA (COG0564; EC 5.4.99.28;EC 5.4.99.29): LRS13_16740 (UUY02344.1, 294 aa)
  uridine(32) in tRNA = pseudouridine(32) in tRNA; uridine(746) in 23S rRNA = pseudouridine(746) in 23S rRNA
- YhaM, 23S rRNA maturation 3'-5' exoribonuclease YhaM (COG3481): LRS13_01825 (UUY04295.1, 245 aa), LRS13_02275 (UUY04377.1, 299 aa)
Not found in this genome: RlmE (COG0293), RlmF (COG3129), RlmJ (COG2961), RlmK (COG1092), RlmL (COG0116), RlmM (COG2933), RlhA (COG0826), MrnC (COG1939)

Pathway or system: 23S rRNA modification.
